RNA processing > RNA modification > tRNA methylation > TRM7-TRM732/TRM734 tRNA cytidine/guanosine-methyltransferase complex > component TRM732
Chara braunii, MapMan bin assignment (PLAZA 5.0)

Identifier: 16.5.7.2.2
Parent bin: RNA processing > RNA modification > tRNA methylation > TRM7-TRM732/TRM734 tRNA cytidine/guanosine-methyltransferase complex

Genes assigned to this bin (1):
- CBR_g50021
